Organism: Caldisericum exile AZM16c01. Proteins placed by automatic annotation (unreviewed entries).

Sub-pathway: FAD from FMN
Step 1 of 1: FAD synthase (EC 2.7.7.2); riboflavin kinase (EC 2.7.1.26). Genes: ribF (CSE_04610, A0A7U6JGP8)
  FMN + ATP + H(+) = FAD + diphosphate [RHEA:17237]
  riboflavin + ATP = FMN + ADP + H(+) [RHEA:14357]

Pathway: FAD biosynthesis (cofactor biosynthesis) in Caldisericum exile AZM16c01.
